Cobalamin transport and metabolism - Paenibacillus urinalis
KEGG pathway pui04980
Organism: Paenibacillus urinalis (Prokaryotes > Bacteria > Bacilli > Paenibacillus)
Projected from a reference pathway through KEGG orthologs, so not all of it need apply to this organism.
Class: Organismal Systems > Digestive system

[Interactions and regulation (reference wiring, genes placed by orthology)]
PUW25_07645 [MMAB] activates Cob(II)alamin by binding.

[Genes]
PUW25_07645: cob(I)yrinic acid a,c-diamide adenosyltransferase [K00798; EC 2.5.1.17]
metH (PUW25_16240): methionine synthase [K00548; EC 2.1.1.13]
